# Vancomycin resistance - Bartonella apihabitans
KEGG pathway bapa01502
Organism: Bartonella apihabitans (Prokaryotes > Bacteria > Alphaproteobacteria > Bartonella)
The steps and any description are KEGG's general ones. This genome's genes are matched to them by orthology.
Class: Human Diseases > Drug resistance: antimicrobial

Genes
* BBC0178_015200: Phospho-N-acetylmuramoyl-pentapeptide-transferase [K01000; EC 2.7.8.13]
* BBC0178_019230: alanine racemase [K01775; EC 5.1.1.1]
* BBC0178_015140: D-alanine--D-alanine ligase [K01921; EC 6.3.2.4]
* BBC0178_015210: UDP-N-acetylmuramoyl-tripeptide--D-alanyl-D-alanine ligase [K01929; EC 6.3.2.10]
* BBC0178_015170: UDP-N-acetylglucosamine-N-acetylmuramylpentapeptide N-acetylglucosamine transferase [K02563; EC 2.4.1.227]
